One subsystem of Path2Models BMID000000142356, a genome-scale metabolic model of Streptomyces hygroscopicus subsp. jinggangensis (strain 5008): 9 reactions and 19 genes.
The model assigns no subsystems; reactions are grouped by the KEGG pathway of their KEGG reaction, so a group may be only a fragment of its pathway. Arrows are two-way because the pipeline did not curate directions.

1. L-Alanine:NAD+ oxidoreductase (deaminating), EC 1.4.1.1
   H2O + L-alanine zwitterion + NAD(+) <=> H(+) + NADH(2-) + NH4(+) + pyruvate  (intracellular)
   Genes: SHJG_3220 or SHJG_6087 or SHJG_7282

2. L-glutamate:NAD+ oxidoreductase (deaminating), EC 1.4.1.2, 1.4.1.3, 1.4.1.4
   H2O + NAD(+) + L-glutamate <=> H(+) + NADH(2-) + NH4(+) + 2-oxoglutarate  (intracellular)
   Genes: SHJG_4463 or SHJG_7666 or SHJG_3440 or SHJG_3501 or SHJG_3502

3. Taurine, 2-oxoglutarate:O2 oxidoreductase (sulfite-forming), EC 1.14.11.17
   CO(2) + ammonioacetaldehyde + succinate(2-) + HSO(3)(-) <=> 2-oxoglutarate + taurine + dioxygen  (intracellular)
   Genes: SHJG_1136 or SHJG_1337 or SHJG_1827 or SHJG_2065

4. taurine:2-oxoglutarate aminotransferase, EC 2.6.1.55
   2-oxoglutarate + taurine <=> sulfoacetaldehyde + L-glutamate  (intracellular)
   Genes: SHJG_5401

5. 3-Sulfo-L-alanine carboxy-lyase (taurine-forming), EC 4.1.1.-, 4.1.1.15, 4.1.1.29
   H(+) + L-cysteate(1-) <=> CO(2) + taurine  (intracellular)
   Genes: SHJG_5522

6. 3-Sulfino-L-alanine carboxy-lyase, EC 4.1.1.15, 4.1.1.29
   H(+) + 3-sulfino-L-alanine <=> CO(2) + hypotaurine zwitterion  (intracellular)
   Genes: SHJG_5522

7. (5-L-glutamyl)-peptide:taurine 5-glutamyltransferase, EC 2.3.2.2
   taurine + (5-L-Glutamyl)-peptide <=> a peptide + 5-Glutamyl-taurine  (intracellular)
   Genes: SHJG_7393 or SHJG_7413 or SHJG_8634

8. acetyl-CoA:phosphate acetyltransferase, EC 2.3.1.8
   CoA + acetyl phosphate(2-) <=> acetyl-CoA(4-) + phosphate  (intracellular)
   Genes: SHJG_6501

9. ATP:acetate phosphotransferase, EC 2.7.2.1, 2.7.2.15
   acetyl phosphate(2-) + ADP <=> acetate + ATP  (intracellular)
   Genes: SHJG_6500

Subsystem: Taurine and hypotaurine metabolism